# Protein modification > ADP-ribosylation > protein ADP-ribosyltransferase (PARP)

Organism: Ananas comosus
Source: MapMan bin assignment (PLAZA 5.0)

Genes assigned to this bin (3):
- LOC109715279 (poly [ADP-ribose] polymerase 1)
- Aco007793
- LOC109727835 (poly [ADP-ribose] polymerase 2)

Identifier: 18.5.1
Parent bin: Protein modification > ADP-ribosylation
